Pentose phosphate pathway in Aequorivita sublithincola DSM 14238

Class: Carbohydrate degradation. Proteins placed by automatic annotation (unreviewed entries).

Sub-pathway: D-glyceraldehyde 3-phosphate and beta-D-fructose 6-phosphate from D-ribose 5-phosphate and D-xylulose 5-phosphate (non-oxidative stage)
Step 2 of 3: transaldolase (EC 2.2.1.2). Genes: tal (Aeqsu_2471, I3YY60)
  D-sedoheptulose 7-phosphate + D-glyceraldehyde 3-phosphate = D-erythrose 4-phosphate + beta-D-fructose 6-phosphate [RHEA:17053]
